Mitochondrial fatty acid beta-oxidation in Sterrhoptilus dennistouni

Class: Lipid metabolism. Proteins placed by automatic annotation (unreviewed entries).

Member: long-chain-acyl-CoA dehydrogenase (EC 1.3.8.8). Genes: Acadl (STEDEN_R13574, A0A7K9RHN5)
  hexanoyl-CoA + oxidized [electron-transfer flavoprotein] + H(+) = (2E)-hexenoyl-CoA + reduced [electron-transfer flavoprotein] [RHEA:43464]
  oxidized [electron-transfer flavoprotein] + hexadecanoyl-CoA + H(+) = (2E)-hexadecenoyl-CoA + reduced [electron-transfer flavoprotein] [RHEA:43448]
  tetradecanoyl-CoA + oxidized [electron-transfer flavoprotein] + H(+) = (2E)-tetradecenoyl-CoA + reduced [electron-transfer flavoprotein] [RHEA:47316]
  dodecanoyl-CoA + oxidized [electron-transfer flavoprotein] + H(+) = (2E)-dodecenoyl-CoA + reduced [electron-transfer flavoprotein] [RHEA:47296]
  decanoyl-CoA + oxidized [electron-transfer flavoprotein] + H(+) = (2E)-decenoyl-CoA + reduced [electron-transfer flavoprotein] [RHEA:48176]
  octanoyl-CoA + oxidized [electron-transfer flavoprotein] + H(+) = (2E)-octenoyl-CoA + reduced [electron-transfer flavoprotein] [RHEA:48180]
  a long-chain 2,3-saturated fatty acyl-CoA + oxidized [electron-transfer flavoprotein] + H(+) = a long-chain (2E)-enoyl-CoA + reduced [electron-transfer flavoprotein] [RHEA:17721]
  eicosanoyl-CoA + oxidized [electron-transfer flavoprotein] + H(+) = (2E)-eicosenoyl-CoA + reduced [electron-transfer flavoprotein] [RHEA:47236]
  oxidized [electron-transfer flavoprotein] + (9Z)-octadecenoyl-CoA + H(+) = (2E,9Z)-octadecadienoyl-CoA + reduced [electron-transfer flavoprotein] [RHEA:47300]
  octadecanoyl-CoA + oxidized [electron-transfer flavoprotein] + H(+) = (2E)-octadecenoyl-CoA + reduced [electron-transfer flavoprotein] [RHEA:47240]
  docosanoyl-CoA + oxidized [electron-transfer flavoprotein] + H(+) = (2E)-docosenoyl-CoA + reduced [electron-transfer flavoprotein] [RHEA:47228]
  (5Z)-tetradecenoyl-CoA + oxidized [electron-transfer flavoprotein] + H(+) = (2E,5Z)-tetradecadienoyl-CoA + reduced [electron-transfer flavoprotein] [RHEA:47448]
  tetracosanoyl-CoA + oxidized [electron-transfer flavoprotein] + H(+) = (2E)-tetracosenoyl-CoA + reduced [electron-transfer flavoprotein] [RHEA:47232]
